Organism: Musa acuminata
Source: MapMan bin assignment (PLAZA 5.0)

Component (9):
Ma02_g14220, Ma02_g19010, Ma05_g14760, Ma06_g02330, Ma06_g31380, Ma07_g01810, Ma07_g08050, Ma07_g19240, Ma08_g20020

Component (21):
Ma01_g10570, Ma02_g03350, Ma03_g19260, Ma03_g24770, Ma04_g05500, Ma04_g11950, Ma04_g32830, Ma05_g00250, Ma05_g10460, Ma05_g12090, Ma05_g16910, Ma05_g24120, Ma05_g29040, Ma06_g06200, Ma06_g10030, Ma06_g17580, Ma06_g21310, Ma08_g06840, Ma08_g33660, Ma10_g12820, Ma11_g24030

MapMan bin: Cytoskeleton organisation > microtubular network > alpha-beta-Tubulin heterodimer
Identifier: 20.1.1
Parent bin: Cytoskeleton organisation > microtubular network
Child terms with annotated genes: Cytoskeleton organisation > microtubular network > alpha-beta-Tubulin heterodimer > component alpha-Tubulin (9); Cytoskeleton organisation > microtubular network > alpha-beta-Tubulin heterodimer > component beta-Tubulin (21)
